Organism: Lentilactobacillus hilgardii DSM 20176 = ATCC 8290. Proteins placed by automatic annotation (unreviewed entries).

Sub-pathway: 7,8-dihydroneopterin triphosphate from GTP
Step 1 of 1: GTP cyclohydrolase I (EC 3.5.4.16); 2-amino-4-hydroxy-6-hydroxymethyldihydropteridine diphosphokinase (EC 2.7.6.3). Genes: folE (HMPREF0519_2227, C0XLW6)
  GTP + H2O = 7,8-dihydroneopterin 3'-triphosphate + formate + H(+) [RHEA:17473]
  6-hydroxymethyl-7,8-dihydropterin + ATP = (7,8-dihydropterin-6-yl)methyl diphosphate + AMP + H(+) [RHEA:11412]

Pathway: 7,8-dihydroneopterin triphosphate biosynthesis (cofactor biosynthesis) in Lentilactobacillus hilgardii DSM 20176 = ATCC 8290.
